A KEGG organism pathway
Organism: Mycoplasma crocodyli (Prokaryotes > Bacteria > Mycoplasmatota > Mycoplasma)
Genes are placed on KEGG's reference pathway by orthology. The organism may not use every step.

Reaction sequence 1 (genes listed for only part of it):
1) L-Methionine => S-Adenosyl-L-methionine. Orthophosphate + Diphosphate + S-Adenosyl-L-methionine <=> ATP + L-Methionine + H2O (R00177, EC 2.5.1.6). Catalysed by S-adenosylmethionine synthetase: metK (MCRO_0110).
2) S-Adenosyl-L-methionine => S-Adenosyl-L-homocysteine. S-Adenosyl-L-methionine + DNA cytosine <=> S-Adenosyl-L-homocysteine + 5-Methylcytosine in DNA (R04858, EC 2.1.1.37). Catalysed by DNA (cytosine-5)-methyltransferase 1: sau3AIM (MCRO_0308), MCRO_0325, MCRO_0336.
3) S-Adenosyl-L-homocysteine => L-Homocysteine. Reaction R00192. No gene is listed for this step.
4) L-Serine + L-Homocysteine => L-Cystathionine. Reaction R01290. No gene is listed for this step.

The pathway described above: Cysteine and methionine metabolism - Mycoplasma crocodyli
KEGG pathway mcd00270
Class: Metabolism > Amino acid metabolism
